One subsystem of Gut microbiome atlas model msp_1520, a genome-scale metabolic model of unclassified Gemmiger (metagenomic species pangenome msp_1520): 6 reactions.
The model file names no subsystems; reactions are grouped by the subsystem or pathway that their identifiers have in BiGG, VMH, KEGG or MetaCyc, so a group may be only a fragment of its pathway.

1. beta-D-Galactosyl-1,4-beta-D-glucosylceramide galactohydrolase, EC 3.2.1.23
   H2O + LacCer → beta D-Galactose + Glucocerebroside  (cytosol)

2. Sulfatide sulfohydrolase, EC 3.1.6.1, 3.1.6.8
   H2O + Sulfatide → Sulfate + H+ + Cerebroside  (cytosol)

3. D-Galactosyl-N-acylsphingosine galactohydrolase, EC 3.2.1.46
   H2O + Cerebroside → Galactose + Ceramide  (cytosol)

4. D-galactosyl-N-acylsphingosine galactohydrolase, EC 3.2.1.46
   H2O + Cerebroside → Ceramide + beta D-Galactose  (cytosol)

5. beta-D-Galactosyl-1,4-beta-D-glucosylceramide galactohydrolase, EC 3.2.1.23
   H2O + LacCer → Galactose + Glucocerebroside  (cytosol)

6. Digalactosylceramide galactohydrolase, EC 3.2.1.22
   H2O + Digalactosylceramide → Galactose + Cerebroside  (cytosol)

Subsystem: Sphingolipid metabolism